# Quorum sensing - Pseudomonas alvandae SWRI17
KEGG pathway palv02024
Organism: Pseudomonas alvandae SWRI17 (Prokaryotes > Bacteria > other Gammaproteobacteria > Pseudomonas)
The steps and any description are KEGG's general ones. This genome's genes are matched to them by orthology.
Class: Cellular Processes > Cellular community - prokaryotes

Interactions and regulation (reference wiring, genes placed by orthology)
Key: -> activation, -| inhibition, => induced expression, =| repressed expression, --- binding, -+- dissociation, ..> indirect effect, -/- lost interaction, ... state change.
KSS97_14065 [qseC]/KSS97_20145 [qseC] -> KSS97_14060 [qseB]/KSS97_20150 [qseB]; KSS97_20565 [kdpE] (phosphorylation)
crp/KSS97_01890 [crp]/KSS97_21640 [crp] => zur

Genes
hfq (KSS97_03820): RNA chaperone Hfq [K03666]
trpE (KSS97_26340): anthranilate synthase component I [K01657; EC 4.1.3.27]
KSS97_26335: aminodeoxychorismate/anthranilate synthase component II [K01658; EC 4.1.3.27]
KSS97_17860: GNAT family N-acetyltransferase [K13061; EC 2.3.1.184]
KSS97_18440: 3-deoxy-7-phosphoheptulonate synthase [K01626; EC 2.5.1.54]
KSS97_20385: 3-deoxy-7-phosphoheptulonate synthase class II [K01626; EC 2.5.1.54]
KSS97_20465: 3-deoxy-7-phosphoheptulonate synthase [K01626; EC 2.5.1.54]
KSS97_14065: sensor histidine kinase N-terminal domain-containing protein [K07645; EC 2.7.13.3]
KSS97_20145: sensor histidine kinase N-terminal domain-containing protein [K07645; EC 2.7.13.3]
KSS97_14060: response regulator [K07666]
KSS97_20150: response regulator [K07666]
KSS97_20565: response regulator [K07667]
KSS97_23560: ABC transporter substrate-binding protein [K02055]
KSS97_26370: ABC transporter substrate-binding protein [K02055]
KSS97_06755: extracellular solute-binding protein [K02055]
KSS97_08300: extracellular solute-binding protein [K02055]
KSS97_10605: ABC transporter substrate-binding protein [K02055]
KSS97_12700: ABC transporter substrate-binding protein [K02055]
KSS97_14750: ABC transporter substrate-binding protein [K02055]
KSS97_23575: ABC transporter permease [K02053]
KSS97_26360: ABC transporter permease [K02053]
KSS97_06765: ABC transporter permease [K02053]
KSS97_08285: ABC transporter permease [K02053]
KSS97_10625: ABC transporter permease [K02053]
KSS97_12690: ABC transporter permease [K02053]
KSS97_23570: ABC transporter permease [K02054]
KSS97_26365: ABC transporter permease [K02054]
KSS97_06760: ABC transporter permease [K02054]
KSS97_08290: ABC transporter permease subunit [K02054]
KSS97_10630: ABC transporter permease [K02054]
KSS97_12695: ABC transporter permease [K02054]
KSS97_23565: ABC transporter ATP-binding protein [K02052]
KSS97_26375: ABC transporter ATP-binding protein [K02052]
KSS97_06770: ABC transporter ATP-binding protein [K02052]
KSS97_08280: ABC transporter ATP-binding protein [K02052]
KSS97_10635: ABC transporter ATP-binding protein [K02052]
KSS97_12685: ABC transporter ATP-binding protein [K02052]
KSS97_22590: branched-chain amino acid ABC transporter substrate-binding protein [K01999]
KSS97_03990: branched-chain amino acid ABC transporter substrate-binding protein [K01999]
KSS97_17300: ABC transporter substrate-binding protein [K01999]
livH (KSS97_22595): high-affinity branched-chain amino acid ABC transporter permease LivH [K01997]
KSS97_03995: branched-chain amino acid ABC transporter permease [K01997]
KSS97_17310: branched-chain amino acid ABC transporter permease [K01997]
KSS97_22600: high-affinity branched-chain amino acid ABC transporter permease LivM [K01998]
livM (KSS97_04000): high-affinity branched-chain amino acid ABC transporter permease LivM [K01998]
KSS97_17305: branched-chain amino acid ABC transporter permease [K01998]
livG (KSS97_22605): high-affinity branched-chain amino acid ABC transporter ATP-binding protein LivG [K01995]
KSS97_04005: ATP-binding cassette domain-containing protein [K01995]
KSS97_17315: ABC transporter ATP-binding protein [K01995]
KSS97_22610: ABC transporter ATP-binding protein [K01996]
KSS97_04010: ABC transporter ATP-binding protein [K01996]
KSS97_17295: ABC transporter ATP-binding protein [K01996]
KSS97_21360: retention module-containing protein [K20276]
fadD1 (KSS97_22365): long-chain-fatty-acid--CoA ligase FadD1 [K01897; EC 6.2.1.3]
fadD2 (KSS97_22370): long-chain-fatty-acid--CoA ligase FadD2 [K01897; EC 6.2.1.3]
KSS97_14970: acyl--CoA ligase [K01897; EC 6.2.1.3]
crp (KSS97_26315): cAMP-activated global transcriptional regulator CRP [K10914]
KSS97_01890: Crp/Fnr family transcriptional regulator [K10914]
KSS97_21640: cyclic nucleotide-binding domain-containing protein [K10914]
zur (KSS97_01120): zinc uptake transcriptional repressor Zur [K09823]
ribA (KSS97_25790): GTP cyclohydrolase II [K01497; EC 3.5.4.25]
ribD (KSS97_25830): bifunctional diaminohydroxyphosphoribosylaminopyrimidine deaminase/5-amino-6-(5-phosphoribosylamino)uracil reductase RibD [K11752; EC 3.5.4.26, 1.1.1.193]
adeC (KSS97_22160): AdeC/AdeK/OprM family multidrug efflux complex outer membrane factor [K18139]
KSS97_24055: ABC transporter substrate-binding protein [K02035]
KSS97_15920: ABC transporter substrate-binding protein [K02035]
KSS97_17740: ABC transporter substrate-binding protein [K02035]
KSS97_24050: ABC transporter permease [K02033]
KSS97_15915: ABC transporter permease [K02033]
KSS97_17735: ABC transporter permease [K02033]
KSS97_24045: ABC transporter permease [K02034]
KSS97_15910: ABC transporter permease [K02034]
KSS97_17730: ABC transporter permease [K02034]
KSS97_24040: ABC transporter ATP-binding protein [K02031]
KSS97_15905: ABC transporter ATP-binding protein [K02031]
KSS97_17725: ABC transporter ATP-binding protein [K02031]
KSS97_24035: ABC transporter ATP-binding protein [K02032]
yidC (KSS97_00940): membrane protein insertase YidC [K03217]
secE (KSS97_26180): preprotein translocase subunit SecE [K03073]
secG (KSS97_05085): preprotein translocase subunit SecG [K03075]
secY (KSS97_26015): preprotein translocase subunit SecY [K03076]
yajC (KSS97_23900): preprotein translocase subunit YajC [K03210]
secA (KSS97_06960): preprotein translocase subunit SecA [K03070; EC 7.4.2.8]
ftsY (KSS97_27410): signal recognition particle-docking protein FtsY [K03110]
secB (KSS97_02805): protein-export chaperone SecB [K03071]
ffh (KSS97_23670): signal recognition particle protein [K03106; EC 3.6.5.4]
